Organism: Methylophaga lonarensis MPL. Proteins placed by automatic annotation (unreviewed entries).

Sub-pathway: CDP-diacylglycerol from sn-glycerol 3-phosphate
Step 3 of 3: phosphatidate cytidylyltransferase (EC 2.7.7.41). Genes: MPL1_01398 (M7NZ68)
  a 1,2-diacyl-sn-glycero-3-phosphate + CTP + H(+) = a CDP-1,2-diacyl-sn-glycerol + diphosphate [RHEA:16229]

Pathway: CDP-diacylglycerol biosynthesis (phospholipid metabolism) in Methylophaga lonarensis MPL.
